EMBL GEMs Salinibacter ruber DSM 13855 DSM 13855 M31: genome-scale metabolic model of Salinibacter ruber DSM 13855 DSM 13855 M31
Built automatically with CarveMe from the RefSeq genome (Machado et al. 2018, PMID 30192979).

The model has 1427 reactions, 1030 metabolites and 603 genes. Metabolites by compartment: cytosol 762, periplasm 152, extracellular space 116.
The model file names no subsystems; reactions are grouped by the subsystem or pathway that their identifiers have in BiGG, VMH, KEGG or MetaCyc, so a group may be only a fragment of its pathway.

Subsystems (reactions, genes):
- Glycerophospholipid metabolism: 120, 19
- Exchange and demand reactions: 116, 0
- Cofactor and Prosthetic Group Biosynthesis: 115, 100
- Cell Envelope Biosynthesis: 108, 39
- Nucleotide Salvage Pathway: 91, 52
- Alternate Carbon Metabolism: 85, 56
- Transport, Inner Membrane: 72, 13
- Transport, Outer Membrane Porin: 53, 2
- Membrane Lipid Metabolism: 51, 16
- Transport: 50, 24
- Inorganic Ion Transport and Metabolism: 32, 19
- Transport, extracellular: 31, 21
- Murein Recycling: 25, 15
- Methionine Metabolism: 25, 15
- Purine and Pyrimidine Biosynthesis: 22, 23
- Glycolysis / Gluconeogenesis: 22, 27
- Arginine and proline metabolism: 21, 18
- Reactions with no subsystem: 21, 12
- Tyrosine, Tryptophan, and Phenylalanine Metabolism: 20, 22
- Folate Metabolism: 16, 14
- Valine, leucine, and isoleucine metabolism: 15, 12
- Histidine metabolism: 13, 14
- Transport, Outer Membrane: 12, 7
- Murein Biosynthesis: 12, 6
- Pentose phosphate pathway: 12, 10
- Cysteine Metabolism: 11, 16
- Threonine and Lysine Metabolism: 11, 15
- Citric Acid Cycle: 10, 12
- Membrane Metabolism: 10, 1
- Vitamins and Cofactor Biosynthesis: 9, 7
- Amino Acid Metabolism: 8, 4
- Alanine and Aspartate Metabolism: 8, 8
- Oxidative Phosphorylation: 8, 12
- Glycine and Serine Metabolism: 8, 10
- Lysine metabolism: 6, 4
- Glutamate metabolism: 6, 7
- Amino acids and related molecules: 6, 4
- Tyrosine metabolism: 5, 3
- Aromatic Compounds Degradation, B Ketoadipate pathway: 5, 1
- 4 hydroxyphenylacetate catabolism: 5, 2
- Lipids: 5, 2
- Energy Metabolism: 5, 6
- Anaplerotic Reactions: 5, 7
- Pyruvate metabolism: 4, 3
- Nucleotides and nucleic acids: 4, 6
- TCA cycle: 4, 2
- Methylglyoxal Metabolism: 4, 3
- Pyrimidine metabolism: 4, 3
- Xylan Metabolism: 4, 1
- Glyoxylate and dicarboxylate metabolism: 4, 4
- Riboflavin metabolism: 3, 3
- Nucleotide Metabolism: 3, 3
- Carbohydrates and related molecules: 3, 2
- Sulfur metabolism: 3, 1
- Aromatic Compound degradation: 3, 1
- Membrane bioenergetics: 3, 1
- Terpenoid backbone biosynthesis: 3, 2
- Polyprenyl Metabolism: 3, 2
- Valine, leucine and isoleucine degradation: 3, 2
- Fatty Acid Metabolism: 3, 0
- Phosphate and sulfur: 3, 1
- Galactose metabolism: 3, 1
- Glycine, serine, alanine, and threonine metabolism: 3, 3
- Nitrogen metabolism: 3, 1
- PHAs Metabolism: 2, 1
- Fatty Acid Degradation: 2, 2
- Propanoate metabolism: 2, 3
- Nucleotides: 2, 3
- Glycerolipid metabolism: 2, 3
- Redox Metabolism: 2, 5
- Starch and sucrose metabolism: 2, 3
- Butanoate metabolism: 2, 1
- Purine metabolism: 2, 2
- Other Amino Acid Metabolism: 2, 2
- Folate biosynthesis: 2, 2
- Fructose and mannose metabolism: 2, 1
- Respiratory chain: 2, 3
- Central Metabolism: 2, 2
- Glucan Metabolism: 2, 2
- Glyoxylate Metabolism: 2, 1
- Laminarine Metabolism: 2, 2
- NAD Metabolism: 2, 3
- Biomass and maintenance functions: 2, 3
- Gluconeogenesis: 2, 1
- 1 2 Propanediol Catabolism: 1, 0
- Ubiquinone and other terpenoid-quinone biosynthesis: 1, 1
- Aminosugars metabolism: 1, 0
- Pyruvate Met: 1, 1
- Thiamine metabolism: 1, 0
- IMP Biosynthesis: 1, 2
- Stickland Reaction: 1, 1
- Starch metabolism: 1, 1
- Coenzymes and prosthetic groups: 1, 1
- Cellulose Metabolism: 1, 0
- UTP/CTP de novo Synthesis: 1, 1
- Fatty acid activation: 1, 2
- Fatty acid synthesis: 1, 0
- Glycolysis: 1, 2
- Glycogen Metabolism: 1, 1
- Citrate cycle (TCA cycle): 1, 1
- Channel-type facilitator: 1, 6
- Inositol phosphate metabolism: 1, 0
- Nicotinate and nicotinamide metabolism: 1, 1
- Other: 1, 0
- Glutathione metabolism: 1, 1
- Vitamin B6 metabolism: 1, 1
- Pyridoxine Metabolism: 1, 1
- Lipopolysaccharide biosynthesis: 1, 1
- Cofactor and Prosthetic Group Metabolism: 1, 2
- Tryptophan metabolism: 1, 2

Biomass reaction Biomass reaction: 0.000215957 10-Formyltetrahydrofolate + 0.497466 L-Alanine + 0.000215957 S-Adenosyl-L-methionine + 0.286451 L-Arginine + 0.233442 L-Asparagine + 0.233442 L-Aspartate + 52.4155 ATP + 0.00504062 Calcium + 0.00504062 Chloride + 0.000557809 Coenzyme A + 9.68419e-05 Co2+ + 0.129292 CTP + 0.000686609 Cu2+ + 0.0886878 L-Cysteine + 0.0253397 DATP + 0.0261638 DCTP + 0.0261638 DGTP + 0.0253397 DTTP + 0.000215957 Flavin adenine dinucleotide oxidized + 0.00650293 Fe2+ + 0.00756142 Fe3+ + 0.254849 L-Glutamine + 0.254849 L-Glutamate + 0.59329 Glycine + 0.208303 GTP + 47.0666 H2O + 0.0917461 L-Histidine + 0.281354 L-Isoleucine + 0.189029 Potassium + 0.436303 L-Leucine + 0.332324 L-Lysine + 0.148832 L-Methionine + 0.00840103 Magnesium + 0.000215957 5,10-Methylenetetrahydrofolate + 0.000669178 Mn2+ + 9.68419e-05 Menaquinol 8 + 0.00177318 Nicotinamide adenine dinucleotide + 0.000432883 Nicotinamide adenine dinucleotide phosphate + 0.179414 L-Phenylalanine + 0.214074 L-Proline + 0.000215957 Pyridoxal 5'-phosphate + 0.000215957 Riboflavin + 0.208977 L-Serine + 0.004201 Sulfate + 0.000215957 5,6,7,8-Tetrahydrofolate + 0.000215957 Thiamine diphosphate + 0.245675 L-Threonine + 0.0550478 L-Tryptophan + 0.133541 L-Tyrosine + 0.0968419 Undecaprenyl-diphospho-N-acetylmuramoyl-(N-acetylglucosamine)-L-ala-D-glu-meso-2,6-diaminopimeloyl-D-ala-D-ala + 0.139553 UTP + 0.409798 L-Valine + 0.000330231 Zinc => 52.2462 ADP + 52.2462 H+ + 52.242 Phosphate + 0.749462 Diphosphate